Folate biosynthesis in Marinagarivorans cellulosilyticus GE09

Genome GCF_021655555.1 (Gammaproteobacteria); 6 of 9 orthologous groups present.

- FolE, GTP cyclohydrolase I (COG0302; EC 3.5.4.16): MARGE09_RS05090 (WP_236986267.1, 212 aa)
- FolB, Dihydroneopterin aldolase (COG1539; EC 4.1.2.25): MARGE09_RS05095 (WP_236986268.1, 130 aa), MARGE09_RS08270 (WP_236986860.1, 120 aa)
- FolK, 7,8-dihydro-6-hydroxymethylpterin-pyrophosphokinase (COG0801; EC 2.7.6.3): MARGE09_RS05665 (WP_236986377.1, 162 aa), MARGE09_RS08275 (WP_236986861.1, 162 aa)
- FolP, Dihydropteroate synthase (COG0294; EC 2.5.1.15): MARGE09_RS06610 (WP_236986553.1, 279 aa)
- FolC, Folylpolyglutamate synthase/Dihydrofolate synthase (COG0285; EC 6.3.2.12;EC 6.3.2.17): MARGE09_RS10355 (WP_236987256.1, 414 aa)
- FolA, Dihydrofolate reductase (COG0262; EC 1.5.1.3): MARGE09_RS20410 (WP_236984981.1, 168 aa)
Not found in this genome: FolE2 (COG1469), NIF3 (COG0327), PhoA (COG1785)
